Organism: Homo sapiens
Category: Metabolite Pathway / Metabolic

Description:
Deca-2,4,6-trienedioylcarnitine is an acylcarnitine. The general role of acylcarnitines is to transport acyl-groups, organic acids and fatty acids, from the cytoplasm into the mitochondria so that they can be broken down to produce energy. As part of this process, deca-2,4,6-trienedioic acid is first transported into the cell via the long-chain fatty acid transport protein 1 (FATP1). Once inside the cell it undergoes a reaction to form an acyl-CoA derivative called deca-2,4,6-trienedioyl-CoA. This reaction is facilitated by the long-chain fatty-acid CoA ligase 1 protein, which adds a CoA moiety to appropriate acyl groups. Many acyl-CoA groups will then further react with other zwitterionic compounds such as carnitine (to form acylcarnitines) and amino acids (to form acyl amides). The carnitine needed to form acylcarnitines inside the cell is transported into the cell by the organic cation/carnitine transporter 2. In forming an acylcarnitine derivative, deca-2,4,6-trienedioyl-CoA reacts with L-carnitine to form deca-2,4,6-trienedioylcarnitine. This reaction is catalyzed by carnitine O-palmitoyltransferase. This enzyme resides in the mitochondrial outer membrane. While this reaction takes place, the deca-2,4,6-trienedioylcarnitine is moved into the mitochondrial intermembrane space. Following the reaction, the newly synthesized acylcarnitine is transported into the mitochondrial matrix by a mitochondrial carnitine/acylcarnitine carrier protein found in the mitochondrial inner membrane. Once in the matrix, deca-2,4,6-trienedioylcarnitine can react with the carnitine O-palmitoyltransferase 2 enzyme found in the mitochondrial inner membrane to once again form deca-2,4,6-trienedioyl-CoA and L-carnitine. Deca-2,4,6-trienedioyl-CoA then enters into the mitochondrial beta-oxidation pathway to form aceytl-CoA. Acetyl-CoA can go on to enter the TCA cycle, or it can react with L-carnitine to form L-acetylcarnitine in a reaction catalyzed by Carnitine O-acetyltransferase. This reaction can occur in both directions, and L-acetylcarnitine and CoA can react to form acetyl-CoA and L-carnitine in certain circumstances. Finally, acetyl-CoA in the cytosol can be catalyzed by acetyl-CoA carboxylase 1 to form malonyl-CoA, which inhibits the action of carnitine O-palmitoyltransferase 1, thereby preventing deca-2,4,6-trienedioylcarnitine from forming and thereby preventing it from being transported into the mitochondria.

Proteins:
Carnitine O-palmitoyltransferase 1, liver isoform (CPT1A, P50416); Long-chain fatty acid transport protein 1 (SLC27A1, Q6PCB7); Mitochondrial carnitine/acylcarnitine carrier protein (SLC25A20, O43772); Long-chain-fatty-acid--CoA ligase 1 (ACSL1, P33121); Acetyl-CoA carboxylase 1 (ACACA, Q13085); Malonyl-CoA decarboxylase, mitochondrial (MLYCD, O95822); Carnitine O-palmitoyltransferase 2, mitochondrial (CPT2, P23786); Carnitine O-acetyltransferase (CRAT, P43155); Transporter

Genes in the diagram:
SLC22A5

Compounds and other labels in the diagram:
Acetyl-CoA; Adenosine monophosphate; Adenosine triphosphate; Biotin; Carbon dioxide; Coenzyme A; Fatty Acids; L-Acetylcarnitine; L-Carnitine; Magnesium; Malonyl-CoA; Manganese; Pyrophosphate

Reactions among these elements:
1. Malonyl-CoA => Acetyl-CoA + Carbon dioxide; enzyme: Malonyl-CoA decarboxylase, mitochondrial (MLYCD)
2. Acetyl-CoA + L-Carnitine <=> L-Acetylcarnitine + Coenzyme A; enzyme: Carnitine O-acetyltransferase (CRAT)
3. L-Acetylcarnitine + L-Carnitine => Acetyl-CoA + Coenzyme A; enzyme: Carnitine O-acetyltransferase (CRAT)
4. Acetyl-CoA => Malonyl-CoA; enzyme: Acetyl-CoA carboxylase 1 (ACACA)

References:
PMID 1607358, PMID 8584017, PMID 14702039, PMID 12189492, PMID 7892212

Pathway: Acylcarnitine Deca-2,4,6-trienedioylcarnitine (SMP0123922, PW125378)